Pathway: Peroxisome - Dissulfurispira thermophila
KEGG pathway dtp04146
Organism: Dissulfurispira thermophila (Prokaryotes > Bacteria > Nitrospirota > Dissulfurispira)
The steps and any description are KEGG's general ones. This genome's genes are matched to them by orthology.
Class: Cellular Processes > Transport and catabolism

Peroxisomes are essential organelles that play a key role in redox signalling and lipid homeostasis. They contribute to many crucial metabolic processes such as fatty acid oxidation, biosynthesis of ether lipids and free radical detoxification. The biogenesis of peroxisomes starts with the early peroxins PEX3, PEX16 and PEX19 and proceeds via several steps. The import of membrane proteins into peroxisomes needs PEX19 for recognition, targeting and insertion via docking at PEX3. Matrix proteins in the cytosol are recognized by peroxisomal targeting signals (PTS) and transported to the docking complex at the peroxisomal membrane. Peroxisomes' deficiencies lead to severe and often fatal inherited peroxisomal disorders (PD). PDs are usually classified in two groups. The first group is disorders of peroxisome biogenesis which include Zellweger syndrome, and the second group is single peroxisomal enzyme deficiencies.

Genes
* fadD (JZK55_07200): long-chain-fatty-acid--CoA ligase [K01897; EC 6.2.1.3]
* JZK55_08260: isocitrate dehydrogenase [NADP] [K00031; EC 1.1.1.42]
* sodA (JZK55_19190): superoxide dismutase [K04564; EC 1.15.1.1]
